Organism: Corynebacterium genitalium ATCC 33030. Proteins placed by automatic annotation (unreviewed entries).

Sub-pathway: CoA from (R)-pantothenate
Step 1 of 5: pantothenate kinase (EC 2.7.1.33). Genes: coaA (HMPREF0291_12022, D7WDY4)
  (R)-pantothenate + ATP = (R)-4'-phosphopantothenate + ADP + H(+) [RHEA:16373]
Step 3 of 5: phosphopantothenoylcysteine decarboxylase (EC 4.1.1.36); phosphopantothenate--cysteine ligase (CTP) (EC 6.3.2.5). Genes: coaBC (HMPREF0291_11539, D7WCK1)
  N-[(R)-4-phosphopantothenoyl]-L-cysteine + H(+) = (R)-4'-phosphopantetheine + CO2 [RHEA:16793]
  (R)-4'-phosphopantothenate + L-cysteine + CTP = N-[(R)-4-phosphopantothenoyl]-L-cysteine + CMP + diphosphate + H(+) [RHEA:19397]
Step 4 of 5: pantetheine-phosphate adenylyltransferase (EC 2.7.7.3). Genes: coaD (HMPREF0291_11741, D7WD53)
  (R)-4'-phosphopantetheine + ATP + H(+) = 3'-dephospho-CoA + diphosphate [RHEA:19801]
Step 5 of 5: dephospho-CoA kinase (EC 2.7.1.24). Genes: coaE (HMPREF0291_11716, D7WD28)
  3'-dephospho-CoA + ATP = ADP + CoA + H(+) [RHEA:18245]

Pathway: coenzyme A biosynthesis (cofactor biosynthesis) in Corynebacterium genitalium ATCC 33030.
